# Acarbose and validamycin biosynthesis - Paraoerskovia sediminicola
KEGG pathway psek00525
Organism: Paraoerskovia sediminicola (Prokaryotes > Bacteria > Actinomycetota > Paraoerskovia)
Genes are placed on KEGG's reference pathway by orthology. The organism may not use every step.
Class: Metabolism > Biosynthesis of other secondary metabolites

Reactions
D-Glucose 1-phosphate => dTDP-glucose. dTTP + D-Glucose 1-phosphate <=> Diphosphate + dTDP-glucose (R02328, EC 2.7.7.24). Catalysed by glucose-1-phosphate thymidylyltransferase: GCM125_21460.
dTDP-glucose => dTDP-4-oxo-6-deoxy-D-glucose. dTDP-glucose <=> dTDP-4-oxo-6-deoxy-D-glucose + H2O (R06513, EC 4.2.1.46). Catalysed by dTDP-glucose 4,6-dehydratase: GCM125_21420.
